EMBL GEMs Jejuia pallidilutea JCM 19301: Polyprenyl Metabolism
Organism: Jejuia pallidilutea JCM 19301
3 reactions and 1 gene.
The model file names no subsystems; reactions are grouped by the subsystem or pathway that their identifiers have in BiGG, VMH, KEGG or MetaCyc, so a group may be only a fragment of its pathway.

- Farnesyl diphosphate + 7 Isopentenyl diphosphate -> 7 Diphosphate + All trans Decaprenyl diphosphate in the cytosol. Decaprenyl synthase (EC 2.5.1.91), encoded by WP_042244319.1.
- Isopentenyl diphosphate + All trans Decaprenyl diphosphate -> Diphosphate + Undecaprenyl diphosphate in the cytosol. Undecaprenyl-diphosphate synthase, encoded by WP_042244319.1.
- 2-C-methyl-D-erythritol 2,4-cyclodiphosphate + H+ -> 1-hydroxy-2-methyl-2-(E)-butenyl 4-diphosphate + H2O in the cytosol. 2C-methyl-D-erythritol 2,4 cyclodiphosphate dehydratase, no gene assigned.